Mycobactin biosynthesis in Janibacter limosus

Class: Siderophore biosynthesis. Proteins placed by automatic annotation (unreviewed entries).

Other members. Genes: EXU32_14785 (A0A4P6MZZ6)
